Organism: Carica papaya
Source: MapMan bin assignment (PLAZA 5.0)

Citrate synthase (1):
Cpa.g.sc50.64

Aconitase (3):
Cpa.g.sc6.311, Cpa.g.sc12.301, Cpa.g.sc87.76

Isocitrate lyase (1):
Cpa.g.sc8.225

Malate synthase (1):
Cpa.g.sc4.107

Peroxisomal NAD-dependent malate dehydrogenase (2):
Cpa.g.sc129.41, Cpa.g.sc20.65

Acetate-malate shunt (1):
Cpa.g.sc1071.3

MapMan bin: Lipid metabolism > lipid degradation > fatty acid degradation > glyoxylate cycle
Identifier: 5.7.3.6
Parent bin: Lipid metabolism > lipid degradation > fatty acid degradation
Child terms with annotated genes: Lipid metabolism > lipid degradation > fatty acid degradation > glyoxylate cycle > citrate synthase (1); Lipid metabolism > lipid degradation > fatty acid degradation > glyoxylate cycle > aconitase (3); Lipid metabolism > lipid degradation > fatty acid degradation > glyoxylate cycle > isocitrate lyase (1); Lipid metabolism > lipid degradation > fatty acid degradation > glyoxylate cycle > malate synthase (1); Lipid metabolism > lipid degradation > fatty acid degradation > glyoxylate cycle > peroxisomal NAD-dependent malate dehydrogenase (2); Lipid metabolism > lipid degradation > fatty acid degradation > glyoxylate cycle > acetate-malate shunt (1)
